A KEGG organism pathway
Organism: Miniphocaeibacter halophilus (Prokaryotes > Bacteria > other Bacillota > Miniphocaeibacter)
Genes are placed on KEGG's reference pathway by orthology. The organism may not use every step.

Reaction sequence 1 (genes listed for only part of it)
1) D-Ribulose 5-phosphate + Formaldehyde => D-arabino-Hex-3-ulose 6-phosphate. Reaction R05338. No gene is listed for this step.
2) D-arabino-Hex-3-ulose 6-phosphate => D-Fructose 6-phosphate. Reaction R05339. No gene is listed for this step.
3) D-Fructose 6-phosphate => D-Fructose 1,6-bisphosphate. ATP + D-Fructose 6-phosphate <=> ADP + D-Fructose 1,6-bisphosphate (R00756, EC 2.7.1.11). Catalysed by 6-phosphofructokinase 1: pfkA (JFY71_11890).
4) D-Fructose 1,6-bisphosphate <=> D-Glyceraldehyde 3-phosphate. D-Fructose 1,6-bisphosphate <=> Glycerone phosphate + D-Glyceraldehyde 3-phosphate (R01068, EC 4.1.2.13). Catalysed by fructose-bisphosphate aldolase, class II: fba (JFY71_01115).

Further reactions
- Glycine => L-Serine. 5,10-Methylenetetrahydrofolate + Glycine + H2O <=> Tetrahydrofolate + L-Serine (R00945, EC 2.1.2.1). Catalysed by glycine hydroxymethyltransferase: JFY71_09585.
- Hydroxypyruvate => D-Glycerate. D-Glycerate + NAD+ <=> Hydroxypyruvate + NADH + H+ (R01388, EC 1.1.1.29). Catalysed by glycerate dehydrogenase: JFY71_03455.
- 2-Phospho-D-glycerate <=> Phosphoenolpyruvate. 2-Phospho-D-glycerate <=> Phosphoenolpyruvate + H2O (R00658, EC 4.2.1.11). Catalysed by enolase 1/2/3: eno (JFY71_10220).
- Acetate <=> Acetyl phosphate. ATP + Acetate <=> ADP + Acetyl phosphate (R00315, EC 2.7.2.1). Catalysed by acetate kinase: JFY71_09600.
- Acetyl phosphate <=> Acetyl-CoA. Acetyl-CoA + Orthophosphate <=> CoA + Acetyl phosphate (R00230, EC 2.3.1.8). Catalysed by phosphate acetyltransferase: pta (JFY71_04325).
- D-Fructose 1,6-bisphosphate => D-Fructose 6-phosphate. D-Fructose 1,6-bisphosphate + H2O <=> D-Fructose 6-phosphate + Orthophosphate (R00762, EC 3.1.3.11). Catalysed by fructose-1,6-bisphosphatase II: glpX (JFY71_11685); fructose-1,6-bisphosphatase III: JFY71_02070.
- 3-Phospho-D-glycerate => 3-Phosphonooxypyruvate. 3-Phospho-D-glycerate + NAD+ <=> 3-Phosphonooxypyruvate + NADH + H+ (R01513, EC 1.1.1.95). Catalysed by D-3-phosphoglycerate dehydrogenase / 2-oxoglutarate reductase: JFY71_01745.
- L-Serine => 5,10-Methylenetetrahydromethanopterin. L-Serine + 5,6,7,8-Tetrahydromethanopterin <=> 5,10-Methylenetetrahydromethanopterin + Glycine + H2O (R09099, EC 2.1.2.1). Catalysed by glycine hydroxymethyltransferase: JFY71_09585.
- 2-Phospho-D-glycerate <=> 3-Phospho-D-glycerate (R01518, EC 5.4.2.11). Catalysed by 2,3-bisphosphoglycerate-dependent phosphoglycerate mutase: gpmA (JFY71_08940).

Name of this pathway: Methane metabolism - Miniphocaeibacter halophilus
KEGG pathway mhap00680
Class: Metabolism > Energy metabolism

Methane is metabolized principally by methanotrophs and methanogens in the global carbon cycle. Methanotrophs consume methane as the only source of carbon, while methanogens produce methane as a metabolic byproduct. Methylotrophs, which are microorganisms that can obtain energy for growth by oxidizing one-carbon compounds, such as methanol and methane, are situated between methanotrophs and methanogens. Methanogens can obtain energy for growth by converting a limited number of substrates to methane under anaerobic conditions. Three types of methanogenic pathways are known: CO2 to methane, methanol to methane, and acetate to methane. Methanogens use 2-mercaptoethanesulfonate (CoM; coenzyme M) as the terminal methyl carrier in methanogenesis and have four enzymes for CoM biosynthesis. Coenzyme B-Coenzyme M heterodisulfide reductase (Hdr), requiring for the final reaction steps of methanogenic pathway, is divided into two types: cytoplasmic HdrABC in most methanogens and membrane-bound HdrED in Methanosarcina species. In methanotrophs and methyltrophs methane is oxidized to form formaldehyde, which is at the diverging point for further oxidation to CO2 for energy source and assimilation for biosynthesis. There are three pathways that convert formaldehyde to C2 or C3 compounds: serine pathway, ribulose monophosphate pathway, and xylulose monophosphate pathway. The first two pathways are found in prokaryotes and the third is found in yeast. As a special case of methylotrophs, various amines can be used as carbon sources in trimethylamine metabolism.
